One subsystem of KBase model GCF_000517625.1, a genome-scale metabolic model of Halostagnicola larsenii XH-48: 15 reactions and 17 genes.
The model file names no subsystems; reactions are grouped by the subsystem or pathway that their identifiers have in BiGG, VMH, KEGG or MetaCyc, so a group may be only a fragment of its pathway.

reaction | equation | compartment | EC | gene rule | PMID
D-gluconate hydro-lyase (2-dehydro-3-deoxy-D-gluconate-forming) | GLCN => H2O + 2-keto-3-deoxygluconate | cytosol | 4.2.1.140, 4.2.1.39 | HALLA_RS16240 and HALLA_RS16940 and HALLA_RS16165 and dgoD [HALLA_RS16075] and dgoD [HALLA_RS14855] and dgoD [HALLA_RS18665] and HALLA_RS01785 | -
ATP:2-dehydro-3-deoxy-D-gluconate 6-phosphotransferase | ATP + 2-keto-3-deoxygluconate <=> ADP + H+ + 2-Keto-3-deoxy-6-phosphogluconate | cytosol | 2.7.1.178, 2.7.1.45 | kdgK1 [HALLA_RS11120] | -
2-dehydro-3-deoxy-D-gluconate-6-phosphate D-glyceraldehyde-3-phosphate-lyase | 2-Keto-3-deoxy-6-phosphogluconate <=> Pyruvate + Glyceraldehyde3-phosphate | cytosol | 4.1.2.-, 4.1.2.14 | HALLA_RS15965 | -
2-deoxy-D-ribose-5-phosphate acetaldehyde-lyase (D-glyceraldehyde-3-phosphate-forming) | deoxyribose-5-phosphate <=> Acetaldehyde + Glyceraldehyde3-phosphate | cytosol | 4.1.2.4 | deoC [HALLA_RS02180] | -
Sedoheptulose-7-phosphate:D-glyceraldehyde-3-phosphate glycolaldehyde transferase | Glyceraldehyde3-phosphate + Sedoheptulose7-phosphate => ribose-5-phosphate + D-Xylulose5-phosphate | cytosol | 2.2.1.1 | - | -
D-ribose-5-phosphate aldose-ketose-isomerase | ribose-5-phosphate <=> D-Ribulose5-phosphate | cytosol | 5.3.1.6 | rpiA [HALLA_RS13740] | -
ATP:D-ribose 5-phosphotransferase | ATP + D-Ribose <=> ADP + H+ + ribose-5-phosphate | cytosol | 2.7.1.15 | HALLA_RS07850 and HALLA_RS02190 | -
ATP:D-ribose-5-phosphate diphosphotransferase | ATP + ribose-5-phosphate <=> AMP + H+ + PRPP | cytosol | 2.7.6.1 | HALLA_RS00115 | -
D-Ribulose-5-phosphate 3-epimerase | D-Xylulose5-phosphate => D-Ribulose5-phosphate | cytosol | 5.1.3.1 | - | -
beta-D-Glucose:NAD+ 1-oxoreductase | NAD + beta-D-Glucose <=> NADH + H+ + Gluconolactone | cytosol | 1.1.1.118, 1.1.1.47 | HALLA_RS01790 and HALLA_RS05470 | -
beta-D-Glucose:NADP+ 1-oxoreductase | NADP + beta-D-Glucose <=> NADPH + H+ + Gluconolactone | cytosol | 1.1.1.119, 1.1.1.47 | HALLA_RS01790 and HALLA_RS05470 | -
Deoxyribokinase | ADP + H+ + deoxyribose-5-phosphate <=> ATP + Thyminose | cytosol | 2.7.1.15 | HALLA_RS07850 and HALLA_RS02190 | -
6-Phospho-D-gluconate:NADP+ 2-oxidoreductase (decarboxylating) | NADP + 6-Phospho-D-gluconate => NADPH + CO2 + D-Ribulose5-phosphate | cytosol | 1.1.1.351, 1.1.1.44 | gnd [HALLA_RS11755] | -
D-Gluconate:(acceptor) 2-oxidoreductase | FAD + H+ + GLCN <=> 2-Dehydro-D-gluconate + FADH2 | cytosol | 1.1.99.3 | HALLA_RS02620 or HALLA_RS02615 | -
sedoheptulose-7-phosphate:D-glyceraldehyde-3-phosphate glyceronetransferase | D-fructose-6-phosphate + D-Erythrose4-phosphate => Glyceraldehyde3-phosphate + Sedoheptulose7-phosphate | cytosol | 2.2.1.2 | - | -

Subsystem: Pentose phosphate pathway